UMP biosynthesis via salvage pathway in Pseudarcicella hirudinis

Class: Pyrimidine metabolism. Proteins placed by automatic annotation (unreviewed entries).

Other members. Genes: SAMN04515674_10787 (A0A1I5UB00)
